Organism: Prunus avium. Proteins placed by automatic annotation (unreviewed entries).

Sub-pathway: AMP from IMP
Step 1 of 2: adenylosuccinate synthase (EC 6.3.4.4). Genes: LOC110755357 (A0A6P5S5G4), LOC110757221 (A0A6P5SJR2)
  IMP + L-aspartate + GTP = N(6)-(1,2-dicarboxyethyl)-AMP + GDP + phosphate + 2 H(+) [RHEA:15753]
Step 2 of 2: adenylosuccinate lyase (EC 4.3.2.2). Genes: LOC110756160 (A0A6P5SHI7)
  N(6)-(1,2-dicarboxyethyl)-AMP = fumarate + AMP [RHEA:16853]
  (2S)-2-[5-amino-1-(5-phospho-beta-D-ribosyl)imidazole-4-carboxamido]succinate = 5-amino-1-(5-phospho-beta-D-ribosyl)imidazole-4-carboxamide + fumarate [RHEA:23920]
Step 2 of 2: adenylosuccinate lyase (EC 4.3.2.2). Genes: LOC110771903 (A0A6P5TXS2)
  (2S)-2-[5-amino-1-(5-phospho-beta-D-ribosyl)imidazole-4-carboxamido]succinate = 5-amino-1-(5-phospho-beta-D-ribosyl)imidazole-4-carboxamide + fumarate [RHEA:23920]
  N(6)-(1,2-dicarboxyethyl)-AMP = fumarate + AMP [RHEA:16853]

Not placed at a step:
Other members. Genes: LOC110756160 (A0A6P5SG27), LOC110771903 (A0A6P5TY33)

Pathway: AMP biosynthesis via de novo pathway (purine metabolism) in Prunus avium.
